Pathway: Nicotinate and nicotinamide metabolism - Oceanirhabdus sp. W0125-5
KEGG pathway ocw00760
Organism: Oceanirhabdus sp. W0125-5 (Prokaryotes > Bacteria > Clostridia > Oceanirhabdus)
The steps and any description are KEGG's general ones. This genome's genes are matched to them by orthology.
Only part of this genome's gene assignments is listed here.
Class: Metabolism > Metabolism of cofactors and vitamins

NAD biosynthesis, aspartate => quinolinate => NAD (module M00115, partly present)
(1) L-Aspartate => Iminoaspartate. L-Aspartate + Oxygen <=> Iminoaspartate + Hydrogen peroxide (R00481, EC 1.4.3.16). Catalysed by L-aspartate oxidase: OW730_22195.
(2) Iminoaspartate => Quinolinate. Quinolinate + 2 H2O + Orthophosphate <=> Iminoaspartate + Glycerone phosphate (R04292, EC 2.5.1.72). Catalysed by quinolinate synthase: nadA (OW730_22200).
(3) Quinolinate => Nicotinate D-ribonucleotide. Nicotinate D-ribonucleotide + Diphosphate + CO2 <=> Quinolinate + 5-Phospho-alpha-D-ribose 1-diphosphate (R03348, EC 2.4.2.19). Catalysed by nicotinate-nucleotide pyrophosphorylase (carboxylating): nadC (OW730_22190).
(4) Nicotinate D-ribonucleotide <=> Deamino-NAD+. ATP + Nicotinate D-ribonucleotide <=> Diphosphate + Deamino-NAD+ (R03005, EC 2.7.7.18). Catalysed by nicotinate-nucleotide adenylyltransferase: nadD (OW730_19425).
(5) Deamino-NAD+ => NAD+. Reaction R00189 or R00257.

Further reactions
  Nicotinate D-ribonucleoside <=> Nicotinate. Nicotinate D-ribonucleoside + Orthophosphate <=> Nicotinate + alpha-D-Ribose 1-phosphate + H+ (R02295, EC 2.4.2.1). Catalysed by purine-nucleoside phosphorylase: deoD (OW730_13160).
  Nicotinamide D-ribonucleotide <=> NAD+. ATP + Nicotinamide D-ribonucleotide <=> Diphosphate + NAD+ (R00137, EC 2.7.7.18). Catalysed by nicotinate-nucleotide adenylyltransferase: nadD.
  Nicotinamide-beta-riboside <=> Nicotinamide. Nicotinamide-beta-riboside + Orthophosphate <=> Nicotinamide + alpha-D-Ribose 1-phosphate (R02294, EC 2.4.2.1). Catalysed by purine-nucleoside phosphorylase: deoD.
